Path2Models BMID000000141859: Fatty acid degradation
Organism: Malassezia globosa (strain ATCC MYA-4612 / CBS 7966)
24 reactions and 11 genes.
The model assigns no subsystems; reactions are grouped by the KEGG pathway of their KEGG reaction, so a group may be only a fragment of its pathway. Arrows are two-way because the pipeline did not curate directions.

1. myristoyl-CoA:acetylCoA C-myristoyltransferase (MNXR348_i), EC 2.3.1.155, 2.3.1.16, 2.3.1.9
   CoA + 3-oxopalmitoyl-CoA(4-) ⇌ acetyl-CoA(4-) + myristoyl-CoA(4-)  (intracellular)
   Genes: MGL_1340 or MGL_3510

2. Lauroyl-CoA:acetyl-CoA C-acyltransferase (MNXR347_i), EC 2.3.1.155, 2.3.1.16, 2.3.1.9
   CoA + 3-oxotetradecanoyl-CoA ⇌ acetyl-CoA(4-) + lauroyl-CoA(4-)  (intracellular)
   Genes: MGL_1340 or MGL_3510

3. Decanoyl-CoA:acetyl-CoA C-acyltransferase (MNXR346_i), EC 2.3.1.155, 2.3.1.16, 2.3.1.9
   CoA + 3-oxolauroyl-CoA ⇌ acetyl-CoA(4-) + decanoyl-CoA  (intracellular)
   Genes: MGL_1340 or MGL_3510

4. Octanoyl-CoA:acetyl-CoA C-acyltransferase (MNXR345_i), EC 2.3.1.155, 2.3.1.16, 2.3.1.9
   CoA + 3-oxodecanoyl-CoA ⇌ acetyl-CoA(4-) + octanoyl-CoA(4-)  (intracellular)
   Genes: MGL_1340 or MGL_3510

5. Hexanoyl-CoA:acetyl-CoA C-acyltransferase (MNXR344_i), EC 2.3.1.155, 2.3.1.16, 2.3.1.9
   CoA + 3-oxooctanoyl-CoA ⇌ acetyl-CoA(4-) + hexanoyl-CoA  (intracellular)
   Genes: MGL_1340 or MGL_3510

6. butanoyl-CoA:acetyl-CoA C-butanoyltransferase (MNXR343_i), EC 2.3.1.155, 2.3.1.16, 2.3.1.9
   CoA + 3-oxohexanoyl-CoA ⇌ acetyl-CoA(4-) + butanoyl-CoA  (intracellular)
   Genes: MGL_1340 or MGL_0566 or MGL_3510

7. Acetyl-CoA:acetyl-CoA C-acetyltransferase (MNXR341_i), EC 2.3.1.16, 2.3.1.9
   CoA + acetoacetyl-CoA(4-) ⇌ 2 acetyl-CoA(4-)  (intracellular)
   Genes: MGL_0566

8. Butanoyl-CoA:oxygen 2-oxidoreductase (MNXR54960_i), EC 1.3.3.6, 1.3.8.1, 1.3.8.7, 1.3.99.-, 1.3.99.2, 1.3.99.3
   H(+) + crotonoyl-CoA(4-) + FADH2 ⇌ H(+) + butanoyl-CoA + FAD  (intracellular)
   Genes: MGL_3154 or MGL_4209

9. Hexanoyl-CoA:(acceptor) 2,3-oxidoreductase (MNXR54961_i), EC 1.3.3.6, 1.3.8.1, 1.3.8.7, 1.3.8.8, 1.3.99.-, 1.3.99.13, 1.3.99.2, 1.3.99.3
   H(+) + FADH2 + trans-hex-2-enoyl-CoA ⇌ H(+) + hexanoyl-CoA + FAD  (intracellular)
   Genes: MGL_3154 or MGL_4209

10. Octanoyl-CoA:oxygen 2-oxidoreductase (MNXR54962_i), EC 1.3.3.6, 1.3.8.7, 1.3.8.8, 1.3.99.-, 1.3.99.13, 1.3.99.3
   H(+) + octanoyl-CoA(4-) + FAD ⇌ H(+) + FADH2 + trans-oct-2-enoyl-CoA  (intracellular)
   Genes: MGL_3154 or MGL_4209

11. Decanoyl-CoA:(acceptor) 2,3-oxidoreductase (MNXR54963_i), EC 1.3.3.6, 1.3.8.7, 1.3.8.8, 1.3.99.-, 1.3.99.13, 1.3.99.3
   H(+) + FADH2 + trans-dec-2-enoyl-CoA ⇌ H(+) + decanoyl-CoA + FAD  (intracellular)
   Genes: MGL_3154 or MGL_4209

12. Lauroyl-CoA:(acceptor) 2,3-oxidoreductase (MNXR54964_i), EC 1.3.3.6, 1.3.8.7, 1.3.8.8, 1.3.99.-, 1.3.99.13, 1.3.99.3
   H(+) + lauroyl-CoA(4-) + FAD ⇌ H(+) + FADH2 + trans-dodec-2-enoyl-CoA(4-)  (intracellular)
   Genes: MGL_3154 or MGL_4209

13. Tetradecanoyl-CoA:(acceptor) 2,3-oxidoreductase (MNXR54965_i), EC 1.3.3.6, 1.3.8.7, 1.3.8.8, 1.3.8.9, 1.3.99.-, 1.3.99.13, 1.3.99.3
   H(+) + myristoyl-CoA(4-) + FAD ⇌ H(+) + FADH2 + trans-tetradec-2-enoyl-CoA  (intracellular)
   Genes: MGL_3154 or MGL_4209

14. Palmitoyl-CoA:oxygen 2-oxidoreductase (MNXR54966_i), EC 1.3.3.6, 1.3.8.7, 1.3.8.8, 1.3.8.9, 1.3.99.-, 1.3.99.13, 1.3.99.3
   H(+) + palmitoyl-CoA + FAD ⇌ H(+) + FADH2 + (E)-hexadec-2-enoyl-CoA  (intracellular)
   Genes: MGL_3154 or MGL_4209

15. Palmitate:CoA ligase (AMP-forming) (MNXR2003_i), EC 6.2.1.12, 6.2.1.3
   diphosphate(3-) + AMP + palmitoyl-CoA ⇌ palmitate + CoA + ATP  (intracellular)
   Genes: MGL_0129 or MGL_3626 or MGL_1417

16. (S)-hydroxydecanoyl-CoA:NAD+ oxidoreductase (MNXR2903_i), EC 1.1.1.211, 1.1.1.35
   H(+) + NADH(2-) + 3-oxodecanoyl-CoA ⇌ (S)-3-hydroxydecanoyl-CoA + NAD(+)  (intracellular)
   Genes: MGL_2947

17. (S)-hydroxyoctanoyl-CoA:NAD+ oxidoreductase (MNXR2902_i), EC 1.1.1.211, 1.1.1.35
   H(+) + NADH(2-) + 3-oxooctanoyl-CoA ⇌ (S)-3-hydroxyoctanoyl-CoA + NAD(+)  (intracellular)
   Genes: MGL_2947

18. (S)-hydroxyhexanoyl-CoA:NAD+ oxidoreductase (MNXR2901_i), EC 1.1.1.211, 1.1.1.35
   H(+) + NADH(2-) + 3-oxohexanoyl-CoA ⇌ (S)-3-hydroxyhexanoyl-CoA + NAD(+)  (intracellular)
   Genes: MGL_2947

19. (S)-3-Hydroxybutanoyl-CoA:NAD+ oxidoreductase (MNXR2899_i), EC 1.1.1.157, 1.1.1.211, 1.1.1.35
   H(+) + NADH(2-) + acetoacetyl-CoA(4-) ⇌ (S)-3-hydroxybutanoyl-CoA(4-) + NAD(+)  (intracellular)
   Genes: MGL_2947

20. (S)-3-hydroxydodecanoyl-CoA:NAD+ oxidoreductase (MNXR2904_i), EC 1.1.1.211, 1.1.1.35
   H(+) + NADH(2-) + 3-oxolauroyl-CoA ⇌ (S)-3-hydroxylauroyl-CoA + NAD(+)  (intracellular)
   Genes: MGL_2947

21. primary_alcohol:NAD+ oxidoreductase (MNXR5765_i), EC 1.1.1.1, 1.1.1.71
   H(+) + NADH(2-) + aldehyde ⇌ NAD(+) + a primary alcohol  (intracellular)
   Genes: MGL_0044

22. (S)-3-Hydroxytetradecanoyl-CoA:NAD+ oxidoreductase (MNXR2905_i), EC 1.1.1.211, 1.1.1.35
   H(+) + NADH(2-) + 3-oxotetradecanoyl-CoA ⇌ (S)-3-hydroxytetradecanoyl-CoA + NAD(+)  (intracellular)
   Genes: MGL_2947

23. Aldehyde:NAD+ oxidoreductase (MNXR5569_i), EC 1.2.1.3, 1.2.1.5
   H2O + aldehyde + NAD(+) ⇌ 2 H(+) + NADH(2-) + fatty acid anion  (intracellular)
   Genes: MGL_1733

24. (S)-3-Hydroxyhexadecanoyl-CoA:NAD+ oxidoreductase (MNXR2906_i), EC 1.1.1.211, 1.1.1.35
   H(+) + NADH(2-) + 3-oxopalmitoyl-CoA(4-) ⇌ NAD(+) + (S)-3-hydroxypalmitoyl-CoA  (intracellular)
   Genes: MGL_2947